Organism: Macrococcus bovicus. Proteins placed by automatic annotation (unreviewed entries).

Sub-pathway: staphyloxanthin from farnesyl diphosphate
Step 1 of 5: 4,4'-diapophytoene synthase (EC 2.5.1.96). Genes: ERX55_06410 (A0A4R6BZT3)
  2 (2E,6E)-farnesyl diphosphate = 15-cis-4,4'-diapophytoene + 2 diphosphate [RHEA:31547]

Not placed at a step:
Other members. Genes: ERX55_06425 (A0A4R6C003)

Pathway: staphyloxanthin biosynthesis (carotenoid biosynthesis) in Macrococcus bovicus.
